Pathway: Vitamin B6 metabolism - Coccidioides posadasii
KEGG pathway cpw00750
Organism: Coccidioides posadasii (Eukaryotes > Fungi > Ascomycetes > Eurotiomycetes)
Projected from a reference pathway through KEGG orthologs, so not all of it need apply to this organism.
Class: Metabolism > Metabolism of cofactors and vitamins

Reactions
- 2-Oxo-3-hydroxy-4-phosphobutanoate <=> O-Phospho-4-hydroxy-L-threonine. O-Phospho-4-hydroxy-L-threonine + 2-Oxoglutarate <=> 2-Oxo-3-hydroxy-4-phosphobutanoate + L-Glutamate (R05085, EC 2.6.1.52). Catalysed by phosphoserine aminotransferase: CPC735_037190.
- Pyridoxine phosphate => Pyridoxal phosphate. Pyridoxine phosphate + Oxygen <=> Hydrogen peroxide + Pyridoxal phosphate (R00278, EC 1.4.3.5). Catalysed by pyridoxamine 5'-phosphate oxidase: CPC735_055750, CPC735_055900.
- D-Ribose 5-phosphate + D-Glyceraldehyde 3-phosphate + L-Glutamine => Pyridoxal phosphate. D-Ribose 5-phosphate + D-Glyceraldehyde 3-phosphate + L-Glutamine <=> Pyridoxal phosphate + L-Glutamate + 3 H2O + Orthophosphate (R10089, EC 4.3.3.6). Catalysed by pyridoxal 5'-phosphate synthase pdxS subunit: CPC735_027300; pyridoxal 5'-phosphate synthase pdxT subunit: CPC735_054740.
- O-Phospho-4-hydroxy-L-threonine => 4-Hydroxy-L-threonine. O-Phospho-4-hydroxy-L-threonine + H2O <=> 4-Hydroxy-L-threonine + Orthophosphate (R05086, EC 4.2.3.1). Catalysed by threonine synthase: CPC735_070630.
- Pyridoxine <=> Pyridoxal. Pyridoxine + NADP+ <=> Pyridoxal + NADPH + H+ (R01708, EC 1.1.1.65). Catalysed by pyridoxine 4-dehydrogenase: CPC735_071360.
- Pyridoxal => Pyridoxal phosphate. ATP + Pyridoxal <=> ADP + Pyridoxal phosphate (R00174, EC 2.7.1.35). Catalysed by pyridoxine kinase: CPC735_070490.
- Pyridoxine <=> Pyridoxal. Pyridoxine + Oxygen <=> Pyridoxal + Hydrogen peroxide (R01711, EC 1.4.3.5). Catalysed by pyridoxamine 5'-phosphate oxidase: CPC735_055750, CPC735_055900.
- Pyridoxine => Pyridoxine phosphate. ATP + Pyridoxine <=> ADP + Pyridoxine phosphate (R01909, EC 2.7.1.35). Catalysed by pyridoxine kinase: CPC735_070490.
- Pyridoxamine phosphate => Pyridoxal phosphate. Pyridoxamine phosphate + H2O + Oxygen <=> Pyridoxal phosphate + Ammonia + Hydrogen peroxide (R00277, EC 1.4.3.5). Catalysed by pyridoxamine 5'-phosphate oxidase: CPC735_055750, CPC735_055900.
- Pyridoxamine <=> Pyridoxal. Pyridoxamine + H2O + Oxygen <=> Pyridoxal + Ammonia + Hydrogen peroxide (R01710, EC 1.4.3.5). Catalysed by pyridoxamine 5'-phosphate oxidase: CPC735_055750, CPC735_055900.
- Pyridoxamine => Pyridoxamine phosphate. ATP + Pyridoxamine <=> ADP + Pyridoxamine phosphate (R02493, EC 2.7.1.35). Catalysed by pyridoxine kinase: CPC735_070490.

Modules complete in this genome
- Pyridoxal phosphate biosynthesis, R5P + glyceraldehyde-3P + glutamine => pyridoxal-P (M00916)
